Redox homeostasis > glutathione-based redox regulation > glutathione degradation > gamma-glutamyl cyclotransferase
Musa acuminata, MapMan bin assignment (PLAZA 5.0)

Identifier: 10.3.2.1
Parent bin: Redox homeostasis > glutathione-based redox regulation > glutathione degradation

Genes assigned to this bin (5):
Ma01_g18700, Ma03_g05370, Ma03_g07060, Ma03_g13510, Ma07_g15700
